Organism: Cucumis sativus
Source: MapMan bin assignment (MapMan store resource 536)

Genes assigned to this bin (1):
- csav3_3g001180

MapMan bin: Cell division > meiotic recombination > meiotic initiation > transcription factor (MMD1/DUET)
Identifier: 13.3.1.3
Parent bin: Cell division > meiotic recombination > meiotic initiation
